One subsystem of EMBL GEMs Pelobacter carbinolicus DSM 2380, a genome-scale metabolic model of Pelobacter carbinolicus DSM 2380: 3 reactions and 4 genes.
The model file names no subsystems; reactions are grouped by the subsystem or pathway that their identifiers have in BiGG, VMH, KEGG or MetaCyc, so a group may be only a fragment of its pathway.

- H2O + Diphosphate → H+ + 2 Phosphate in the cytosol. Inorganic diphosphatase (EC 3.6.1.1), encoded by WP_011341155.1 or WP_011341393.1 or WP_081425033.1.
- H2O + Inorganic triphosphate → H+ + Phosphate + Diphosphate in the cytosol. Inorganic triphosphatase (EC 3.6.1.25), encoded by WP_011341155.1 or WP_011341393.1 or WP_081425033.1.
- ATP + Oxaloacetate → ADP + CO2 + Phosphoenolpyruvate in the cytosol. Phosphoenolpyruvate carboxykinase (EC 4.1.1.49), encoded by WP_011341502.1.

Genes: WP_011341155.1, WP_011341393.1, WP_081425033.1, WP_011341502.1

Subsystem: Anaplerotic Reactions